MapMan bin: DNA damage response > nonhomologous end-joining (NHEJ) repair > Ku70-Ku80 helicase complex > component KU80
Species: Brachypodium distachyon
Database: MapMan bin assignment (PLAZA 5.0)
Identifier: 14.4.1.2
Parent bin: DNA damage response > nonhomologous end-joining (NHEJ) repair > Ku70-Ku80 helicase complex

Genes assigned to this bin (1):
- LOC100830366 (ATP-dependent DNA helicase 2 subunit KU80)
